# TMEM8B
Organism: Homo sapiens
Evidence: text mining, prediction, high-throughput screens or automatic expansion of pathway diagrams; not curated as such by hand
Identifier: A6NDV4
Protein name: Transmembrane protein 8B

Text-mined or predicted regulation:
- Transcription factors without a cited paper, each regulates transcription of TMEM8B: ATF4 [ReMap, DoRothEA confidence D]; CEBPA, CTCF, E2F4, EGR1, ETS1, FOS, FOXA1, HNF4A, SPI1, TFAP2C, VDR [PAZAR, DoRothEA confidence D]

Intercellular roles and location: adhesion, cell surface, intracellular, matrix adhesion, plasma membrane, transmembrane